Organism: Melanocharis versteri. Proteins placed by automatic annotation (unreviewed entries).

Sub-pathway: lanosterol from farnesyl diphosphate
Step 2 of 3: squalene monooxygenase (EC 1.14.14.17). Genes: Sqle (MELVER_R03220, A0A7K7ZQU2)
  squalene + reduced [NADPH--hemoprotein reductase] + O2 = (S)-2,3-epoxysqualene + oxidized [NADPH--hemoprotein reductase] + H2O + H(+) [RHEA:25282]

Pathway: lanosterol biosynthesis (terpene metabolism) in Melanocharis versteri.
